Glycine and Serine Metabolism in Methylophaga nitratireducenticrescens JAM1
Subsystem of EMBL GEMs Methylophaga nitratireducenticrescens JAM1, a genome-scale metabolic model of Methylophaga nitratireducenticrescens JAM1. It holds 8 reactions and 11 genes.
The model file names no subsystems; reactions are grouped by the subsystem or pathway that their identifiers have in BiGG, VMH, KEGG or MetaCyc, so a group may be only a fragment of its pathway.

- Nicotinamide adenine dinucleotide phosphate + D-Serine ⇌ 2-Aminomalonate semialdehyde + H+ + Nicotinamide adenine dinucleotide phosphate - reduced in the cytosol. D-serine dehydrogenase, encoded by WP_014706368.1.
- Nicotinamide adenine dinucleotide phosphate + L-Serine ⇌ 2-Aminomalonate semialdehyde + H+ + Nicotinamide adenine dinucleotide phosphate - reduced in the cytosol. L-serine dehydrogenase (EC 1.1.1.276), encoded by WP_014706368.1 or WP_014707168.1.
- 3-Phospho-D-glycerate + Nicotinamide adenine dinucleotide → 3-Phosphohydroxypyruvate + H+ + Nicotinamide adenine dinucleotide - reduced in the cytosol. Phosphoglycerate dehydrogenase (EC 1.1.1.95), encoded by WP_014707852.1.
- 3-Phosphohydroxypyruvate + L-Glutamate → 2-Oxoglutarate + O-Phospho-L-serine in the cytosol. Phosphoserine transaminase (EC 2.6.1.52), encoded by WP_014705681.1 or WP_014707279.1.
- H2O + O-Phospho-L-serine → Phosphate + L-Serine in the cytosol. Phosphoserine phosphatase (L-serine) (EC 3.1.3.3), encoded by WP_014705268.1 or WP_014707298.1 or WP_014707424.1.
- L-Serine + 5,6,7,8-Tetrahydrofolate ⇌ Glycine + H2O + 5,10-Methylenetetrahydrofolate in the cytosol. Glycine hydroxymethyltransferase, reversible (EC 2.1.2.1), encoded by WP_014707456.1.
- Acetyl-CoA + Glycine ⇌ L-2-Amino-3-oxobutanoate + Coenzyme A in the cytosol. Glycine C-acetyltransferase (EC 2.3.1.37), encoded by WP_014708161.1.
- L-Serine → Ammonium + Pyruvate in the cytosol. L-serine deaminase (EC 4.3.1.19), encoded by WP_014708102.1.